# Cellular respiration > glycolysis > cytosolic glycolysis > glyceraldehyde 3-phosphate dehydrogenase activities > NAD-dependent glyceraldehyde 3-phosphate dehydrogenase

Organism: Brachypodium distachyon
Source: MapMan bin assignment (PLAZA 5.0)

Genes assigned to this bin (3):
- LOC100843479 (glyceraldehyde-3-phosphate dehydrogenase 1, cytosolic)
- LOC100843785 (glyceraldehyde-3-phosphate dehydrogenase 1, cytosolic)
- LOC100845915 (glyceraldehyde-3-phosphate dehydrogenase 1, cytosolic)

Identifier: 2.1.1.4.1
Parent bin: Cellular respiration > glycolysis > cytosolic glycolysis > glyceraldehyde 3-phosphate dehydrogenase activities
